# Glycerolipid metabolism - Microbacterium jiangjiandongii
KEGG pathway mji00561
Organism: Microbacterium jiangjiandongii (Prokaryotes > Bacteria > Actinomycetota > Microbacterium)
Derived from the reference map by orthology, which does not show that the pathway is active here.
Only part of this genome's gene assignments is listed here.
Class: Metabolism > Lipid metabolism

Reactions
  Glycerol => sn-Glycerol 3-phosphate. ATP + Glycerol <=> ADP + sn-Glycerol 3-phosphate (R00847, EC 2.7.1.30). Catalysed by glycerol kinase: glpK (QNO14_02990).
